Organism: Saccharothrix violaceirubra. Proteins placed by automatic annotation (unreviewed entries).

Member: 6-carboxytetrahydropterin synthase (EC 4.1.2.50). Genes: F4559_004162 (A0A7W7T582), F4559_004194 (A0A7W7T5B0), F4559_004201 (A0A7W7WX89)
  7,8-dihydroneopterin 3'-triphosphate + H2O = 6-carboxy-5,6,7,8-tetrahydropterin + triphosphate + acetaldehyde + 2 H(+) [RHEA:27966]
Member: 7-carboxy-7-deazaguanine synthase (EC 4.3.99.3). Genes: queE (F4559_004193, A0A7W7T589), queE (F4559_004200, A0A7W7WX80)
  6-carboxy-5,6,7,8-tetrahydropterin + H(+) = 7-carboxy-7-carbaguanine + NH4(+) [RHEA:27974]
Member: 7-cyano-7-deazaguanine synthase (EC 6.3.4.20). Genes: queC (F4559_004212, A0A7W7T5A4)
  7-carboxy-7-carbaguanine + NH4(+) + 2 ATP = 7-cyano-7-carbaguanine + 2 AMP + 2 diphosphate + 2 H(+) [RHEA:27982]

Pathway: 7-cyano-7-deazaguanine biosynthesis (purine metabolism) in Saccharothrix violaceirubra.
